Lipoprotein biosynthesis (diacylglyceryl transfer) in Methylobacterium aquaticum

Class: Protein modification. Proteins placed by automatic annotation (unreviewed entries).

Member: phosphatidylglycerol--prolipoprotein diacylglyceryl transferase (EC 2.5.1.145). Genes: lgt (Maq22A_c09870, A0A0C6EYJ4), lgt (VP06_00955, A0A0J6T607)
  L-cysteinyl-[prolipoprotein] + a 1,2-diacyl-sn-glycero-3-phospho-(1'-sn-glycerol) = an S-1,2-diacyl-sn-glyceryl-L-cysteinyl-[prolipoprotein] + sn-glycerol 1-phosphate + H(+) [RHEA:56712]
